Organism: Zea mays
Source: MapMan bin assignment (PLAZA 5.0)

Co-regulator (2):
- LOC100273614 (DNA/RNA-binding protein Kin17 conserved region)
- LOC100283771 (antigenic determinant of rec-A protein)

BHLH-Ib-class regulator (2):
LOC103636279 Zm00001eb140680

MapMan bin: Nutrient uptake > metal homeostasis > copper > regulation
Identifier: 25.4.3.1
Parent bin: Nutrient uptake > metal homeostasis > copper
Child terms with annotated genes: Nutrient uptake > metal homeostasis > copper > regulation > copper homeostasis co-regulator (KIN17) (2); Nutrient uptake > metal homeostasis > copper > regulation > bHLH-Ib-class iron/copper homeostasis regulator (2)
